Organism: Cajanus cajan
Source: PlantRegMap
Method: promoter motif matches that lie in conserved elements or pass the FunTFBS conservation filter

Targets with a functional binding site (FunTFBS) (13):
C.cajan_01977, C.cajan_02845, C.cajan_03958, C.cajan_06286, C.cajan_08007, C.cajan_08555, C.cajan_09185, C.cajan_12145, C.cajan_22852, C.cajan_25133, C.cajan_27606, C.cajan_28646, C.cajan_31564

Targets with a motif in a conserved element (139):
C.cajan_00113, C.cajan_00292, C.cajan_00618, C.cajan_00930, C.cajan_01318, C.cajan_01506, C.cajan_01804, C.cajan_02243, C.cajan_02389, C.cajan_02647, C.cajan_02767, C.cajan_03032, C.cajan_03068, C.cajan_03156, C.cajan_03709, C.cajan_04032, C.cajan_04367, C.cajan_04637, C.cajan_04763, C.cajan_06032, C.cajan_06422, C.cajan_06654, C.cajan_06729, C.cajan_06758, C.cajan_07022,
C.cajan_07028, C.cajan_07213, C.cajan_07480, C.cajan_07627, C.cajan_07782, C.cajan_07783, C.cajan_07997, C.cajan_08341, C.cajan_08523, C.cajan_08826, C.cajan_08837, C.cajan_09104, C.cajan_09450, C.cajan_09734, C.cajan_10032, C.cajan_10459, C.cajan_10479, C.cajan_10868, C.cajan_10954, C.cajan_11001, C.cajan_11844, C.cajan_12516, C.cajan_12756, C.cajan_12806, C.cajan_13135,
C.cajan_13657, C.cajan_15290, C.cajan_15510, C.cajan_15610, C.cajan_15981, C.cajan_16814, C.cajan_17063, C.cajan_17093, C.cajan_17183, C.cajan_17730, C.cajan_18251, C.cajan_18558, C.cajan_18686, C.cajan_18765, C.cajan_19823, C.cajan_20126, C.cajan_20286, C.cajan_21538, C.cajan_21583, C.cajan_21770, C.cajan_21783, C.cajan_22103, C.cajan_22522, C.cajan_22601, C.cajan_22694,
C.cajan_22920, C.cajan_23435, C.cajan_23688, C.cajan_23947, C.cajan_24117, C.cajan_24327, C.cajan_24367, C.cajan_24476, C.cajan_24502, C.cajan_24546, C.cajan_24587, C.cajan_24737, C.cajan_24785, C.cajan_25060, C.cajan_25588, C.cajan_25627, C.cajan_25851, C.cajan_25910, C.cajan_25961, C.cajan_26708, C.cajan_26731, C.cajan_27169, C.cajan_27738, C.cajan_28054, C.cajan_28225,
C.cajan_28711, C.cajan_29363, C.cajan_30134, C.cajan_30155, C.cajan_30946, C.cajan_31010, C.cajan_31331, C.cajan_31543, C.cajan_31992, C.cajan_32112, C.cajan_33234, C.cajan_33561, C.cajan_33584, C.cajan_33621, C.cajan_33688, C.cajan_33986, C.cajan_34022, C.cajan_34143, C.cajan_35489, C.cajan_35916, C.cajan_38000, C.cajan_38054, C.cajan_38091, C.cajan_39366, C.cajan_39472,
C.cajan_40595, C.cajan_40754, C.cajan_42714, C.cajan_43869, C.cajan_44474, C.cajan_44523, C.cajan_44817, C.cajan_45738, C.cajan_45980, C.cajan_46150, C.cajan_46297, C.cajan_46905, C.cajan_46943, C.cajan_47902

Regulon: C.cajan_28722 targets
